NAD(+) biosynthesis in Pedobacter psychrophilus

Class: Cofactor biosynthesis. Proteins placed by automatic annotation (unreviewed entries).

Sub-pathway: iminoaspartate from L-aspartate (oxidase route)
Step 1 of 1: L-aspartate oxidase (EC 1.4.3.16). Genes: A5893_10980 (A0A179DEE2)
  L-aspartate + O2 = iminosuccinate + H2O2 [RHEA:25876]

Sub-pathway: quinolinate from L-kynurenine
Step 2 of 3: kynureninase (EC 3.7.1.3). Genes: kynU (A5893_03395, A0A179DMM3)
  L-kynurenine + H2O = anthranilate + L-alanine + H(+) [RHEA:16813]
  3-hydroxy-L-kynurenine + H2O = 3-hydroxyanthranilate + L-alanine + H(+) [RHEA:25143]

Sub-pathway: quinolinate from iminoaspartate
Step 1 of 1: quinolinate synthase (EC 2.5.1.72). Genes: nadA (A5893_10985, A0A179DFD7)
  iminosuccinate + dihydroxyacetone phosphate = quinolinate + phosphate + 2 H2O + H(+) [RHEA:25888]

Sub-pathway: nicotinate D-ribonucleotide from quinolinate
Step 1 of 1: nicotinate-nucleotide diphosphorylase (carboxylating) (EC 2.4.2.19). Genes: A5893_08430 (A0A179DEY7)
  nicotinate beta-D-ribonucleotide + CO2 + diphosphate = quinolinate + 5-phospho-alpha-D-ribose 1-diphosphate + 2 H(+) [RHEA:12733]

Sub-pathway: deamido-NAD(+) from nicotinate D-ribonucleotide
Step 1 of 1: nicotinate-nucleotide adenylyltransferase (EC 2.7.7.18). Genes: nadD (A5893_11390, A0A179DFL7)
  nicotinate beta-D-ribonucleotide + ATP + H(+) = deamido-NAD(+) + diphosphate [RHEA:22860]

Sub-pathway: NAD(+) from deamido-NAD(+) (L-Gln route)
Step 1 of 1: NAD(+) synthase (glutamine-hydrolyzing) (EC 6.3.5.1). Genes: nadE (A5893_05970, A0A179DI71)
  deamido-NAD(+) + L-glutamine + ATP + H2O = L-glutamate + AMP + diphosphate + NAD(+) + H(+) [RHEA:24384]
